Organism: Oropetium thomaeum
Source: MapMan bin assignment (PLAZA 5.0)

Catalytic component (1):
Ot_Chr3_g11571

Regulatory component (3):
Ot_Chr1_g09349 Ot_Chr3_g12717 Ot_Chr6_g02082

MapMan bin: Cell cycle organisation > cytokinesis > phragmoplast disassembly > Katanin ATP-dependent microtubule severing complex
Identifier: 13.4.4.2
Parent bin: Cell cycle organisation > cytokinesis > phragmoplast disassembly
Child terms with annotated genes: Cell cycle organisation > cytokinesis > phragmoplast disassembly > Katanin ATP-dependent microtubule severing complex > catalytic component (1); Cell cycle organisation > cytokinesis > phragmoplast disassembly > Katanin ATP-dependent microtubule severing complex > regulatory component (3)
